Organism: Tripterygium wilfordii
Source: MapMan bin assignment (PLAZA 5.0)

Genes assigned to this bin (1):
- TWI12G0818

MapMan bin: Photosynthesis > photorespiration > glycerate kinase
Identifier: 1.3.7
Parent bin: Photosynthesis > photorespiration
